Sulfur relay system - Ooceraea biroi (clonal raider ant)
KEGG pathway obo04122
Organism: Ooceraea biroi (clonal raider ant) (Eukaryotes > Animals > Insects > Hymenoptera)
Projected from a reference pathway through KEGG orthologs, so not all of it need apply to this organism.
Class: Genetic Information Processing > Folding, sorting and degradation

## Interactions and regulation (reference wiring, genes placed by orthology)
  Key: -> activation, -| inhibition, => induced expression, =| repressed expression, --- binding, -+- dissociation, ..> indirect effect, -/- lost interaction, ... state change.
  Ctu1 -> Ctu2
  Nfs1 -> Uba4
  Urm1 -> Uba4
  Mocs2A/105284290 [MOCS2B]/113561764 [MOCS2B] --- Uba4

## Genes
  Nfs1 (105287982): nfs1 cysteine desulfurase isoform X1 [K04487; EC 2.8.1.7]
  Urm1 (105287377): ubiquitin-related modifier 1 [K12161]
  Uba4 (105274616): ubiquitin-like activating enzyme 4 [K11996; EC 2.7.7.80, 2.8.1.11]
  Ctu1 (105275268): cytosolic thiouridylase subunit 1 [K14168; EC 2.7.7.-]
  Ctu2 (105275453): cytosolic thiouridylase subunit 2 [K14169]
  105284290: LOW QUALITY PROTEIN: molybdopterin synthase catalytic subunit [K03635; EC 2.8.1.12]
  113561764: MAP3K12-binding inhibitory protein 1-like [K03635; EC 2.8.1.12]
  Mocs2A (113561765): molybdenum cofactor synthesis 2A isoform X1 [K03635; EC 2.8.1.12]
